L-isoleucine biosynthesis in Rickettsia asembonensis

Class: Amino-acid biosynthesis. Proteins placed by automatic annotation (unreviewed entries).

Sub-pathway: L-isoleucine from 2-oxobutanoate
Step 4 of 4: branched-chain-amino-acid transaminase (EC 2.6.1.42). Genes: ilvE (SB78_00670, A0A0C2MPZ5)
  L-isoleucine + 2-oxoglutarate = (S)-3-methyl-2-oxopentanoate + L-glutamate [RHEA:24801]
  L-valine + 2-oxoglutarate = 3-methyl-2-oxobutanoate + L-glutamate [RHEA:24813]
  L-leucine + 2-oxoglutarate = 4-methyl-2-oxopentanoate + L-glutamate [RHEA:18321]
